phaeogem Laminaria digitata MALE: stellatic acid biosynthesis
Organism: Laminaria digitata
3 reactions and 54 genes.

1. prenyltransferase
   prenyl diphosphate + 3-methylbut-3-en-1-yl diphosphate → geranyl diphosphate + diphosphate  (cytosol)
   Genes: (L_digitata_M_contig51793_1_1 and L_digitata_M_contig46018_1_1 and L_digitata_M_contig76208_1_1) or (L_digitata_M_contig22436_1_1) or (L_digitata_M_contig7171_5_1) or (L_digitata_M_contig5704_2_1) or (L_digitata_M_contig1825_1_1) or (L_digitata_M_contig13421_1_3) or (L_digitata_M_contig51793_1_1) or (L_digitata_M_contig137174_1_1) or (L_digitata_M_contig5701_2_1 and L_digitata_M_contig18157_2_1) or (L_digitata_M_contig24487_3_2) or (L_digitata_M_contig7922_2_2) or (L_digitata_M_contig7025_1_1) or (L_digitata_M_contig16494_1_1) or (L_digitata_M_contig3890_1_1) or (L_digitata_M_contig5701_2_1) or (L_digitata_M_contig14607_3_1) or (L_digitata_M_contig51793_1_1 and L_digitata_M_contig46018_1_1) or (L_digitata_M_contig1042_9_1) or (L_digitata_M_contig26328_1_1) or (L_digitata_M_contig22337_1_1) or (L_digitata_M_contig35085_1_1) or (L_digitata_M_contig3991_1_2) or (L_digitata_M_contig8962_4_1) or (L_digitata_M_contig23282_1_1) or (L_digitata_M_contig32_10_1) or (L_digitata_M_contig46856_1_1 and L_digitata_M_contig111619_2_1 and L_digitata_M_contig35488_1_1 and L_digitata_M_contig72582_1_1 and L_digitata_M_contig121099_1_1 and L_digitata_M_contig22337_1_1) or (L_digitata_M_contig2210_7_1) or (L_digitata_M_contig35085_1_1 and L_digitata_M_contig28930_1_1 and L_digitata_M_contig42379_1_1) or (L_digitata_M_contig4258_4_2) or (L_digitata_M_contig135058_1_1 and L_digitata_M_contig86773_1_1 and L_digitata_M_contig7171_5_1 and L_digitata_M_contig87852_1_1) or (L_digitata_M_contig148841_1_1 and L_digitata_M_contig16494_1_1 and L_digitata_M_contig83694_2_1 and L_digitata_M_contig99766_2_1 and L_digitata_M_contig126740_1_1) or (L_digitata_M_contig442_1_1 and L_digitata_M_contig24487_3_2) or (L_digitata_M_contig28930_1_1) or (L_digitata_M_contig42379_1_1) or (L_digitata_M_contig119588_1_1 and L_digitata_M_contig113169_1_1 and L_digitata_M_contig132528_1_1 and L_digitata_M_contig143210_1_1 and L_digitata_M_contig32_10_1) or (L_digitata_M_contig135058_1_1 and L_digitata_M_contig86773_1_1 and L_digitata_M_contig87852_1_1) or (L_digitata_M_contig46856_1_1 and L_digitata_M_contig72582_1_1 and L_digitata_M_contig121099_1_1 and L_digitata_M_contig111619_2_1) or (L_digitata_M_contig76208_1_1) or (L_digitata_M_contig18157_2_1) or (L_digitata_M_contig35085_1_1 and L_digitata_M_contig42379_1_1) or (L_digitata_M_contig23153_1_1) or (L_digitata_M_contig46856_1_1 and L_digitata_M_contig111619_2_1 and L_digitata_M_contig35488_1_1 and L_digitata_M_contig72582_1_1 and L_digitata_M_contig121099_1_1) or (L_digitata_M_contig2649_7_1) or (L_digitata_M_contig137174_1_1 and L_digitata_M_contig2210_7_1) or (L_digitata_M_contig34369_1_1) or (L_digitata_M_contig143210_1_1 and L_digitata_M_contig119588_1_1 and L_digitata_M_contig113169_1_1 and L_digitata_M_contig132528_1_1) or (L_digitata_M_contig126740_1_1 and L_digitata_M_contig83694_2_1) or (L_digitata_M_contig126740_1_1 and L_digitata_M_contig148841_1_1 and L_digitata_M_contig83694_2_1) or (L_digitata_M_contig113169_1_1) or (L_digitata_M_contig46018_1_1) or (L_digitata_M_contig126740_1_1 and L_digitata_M_contig148841_1_1 and L_digitata_M_contig99766_2_1 and L_digitata_M_contig83694_2_1) or (L_digitata_M_contig10365_1_1) or (L_digitata_M_contig145036_1_1) or (L_digitata_M_contig112936_1_1) or (L_digitata_M_contig53899_1_1) or (L_digitata_M_contig61028_2_1)

2. Geranyl-diphosphate:isopentenyl-diphosphate geranyltrans-transferase
   geranyl diphosphate + 3-methylbut-3-en-1-yl diphosphate → (2E,6E)-farnesyl diphosphate + diphosphate  (cytosol)
   Genes: (L_digitata_M_contig5704_2_1) or (L_digitata_M_contig46856_1_1 and L_digitata_M_contig111619_2_1 and L_digitata_M_contig35488_1_1 and L_digitata_M_contig72582_1_1 and L_digitata_M_contig121099_1_1) or (L_digitata_M_contig16494_1_1) or (L_digitata_M_contig148841_1_1 and L_digitata_M_contig16494_1_1 and L_digitata_M_contig83694_2_1 and L_digitata_M_contig99766_2_1 and L_digitata_M_contig126740_1_1) or (L_digitata_M_contig46856_1_1 and L_digitata_M_contig111619_2_1 and L_digitata_M_contig35488_1_1 and L_digitata_M_contig72582_1_1 and L_digitata_M_contig121099_1_1 and L_digitata_M_contig22337_1_1) or (L_digitata_M_contig76208_1_1) or (L_digitata_M_contig51793_1_1) or (L_digitata_M_contig51793_1_1 and L_digitata_M_contig46018_1_1 and L_digitata_M_contig76208_1_1) or (L_digitata_M_contig126740_1_1 and L_digitata_M_contig83694_2_1) or (L_digitata_M_contig126740_1_1 and L_digitata_M_contig148841_1_1 and L_digitata_M_contig83694_2_1) or (L_digitata_M_contig46018_1_1) or (L_digitata_M_contig126740_1_1 and L_digitata_M_contig148841_1_1 and L_digitata_M_contig99766_2_1 and L_digitata_M_contig83694_2_1) or (L_digitata_M_contig51793_1_1 and L_digitata_M_contig46018_1_1) or (L_digitata_M_contig22337_1_1) or (L_digitata_M_contig22436_1_1) or (L_digitata_M_contig46856_1_1 and L_digitata_M_contig72582_1_1 and L_digitata_M_contig121099_1_1 and L_digitata_M_contig111619_2_1)

3. farnesyltranstransferase
   (2E,6E)-farnesyl diphosphate + 3-methylbut-3-en-1-yl diphosphate → geranylgeranyl diphosphate + diphosphate  (cytosol)
   Genes: (L_digitata_M_contig5704_2_1) or (L_digitata_M_contig16494_1_1) or (L_digitata_M_contig1825_1_1) or (L_digitata_M_contig119588_1_1 and L_digitata_M_contig113169_1_1 and L_digitata_M_contig132528_1_1 and L_digitata_M_contig143210_1_1 and L_digitata_M_contig32_10_1) or (L_digitata_M_contig442_1_1 and L_digitata_M_contig24487_3_2) or (L_digitata_M_contig46856_1_1 and L_digitata_M_contig111619_2_1 and L_digitata_M_contig35488_1_1 and L_digitata_M_contig72582_1_1 and L_digitata_M_contig121099_1_1 and L_digitata_M_contig22337_1_1) or (L_digitata_M_contig32_10_1) or (L_digitata_M_contig148841_1_1 and L_digitata_M_contig16494_1_1 and L_digitata_M_contig83694_2_1 and L_digitata_M_contig99766_2_1 and L_digitata_M_contig126740_1_1) or (L_digitata_M_contig24487_3_2) or (L_digitata_M_contig4258_4_2) or (L_digitata_M_contig143210_1_1 and L_digitata_M_contig119588_1_1 and L_digitata_M_contig113169_1_1 and L_digitata_M_contig132528_1_1) or (L_digitata_M_contig126740_1_1 and L_digitata_M_contig83694_2_1) or (L_digitata_M_contig126740_1_1 and L_digitata_M_contig148841_1_1 and L_digitata_M_contig83694_2_1) or (L_digitata_M_contig113169_1_1) or (L_digitata_M_contig126740_1_1 and L_digitata_M_contig148841_1_1 and L_digitata_M_contig99766_2_1 and L_digitata_M_contig83694_2_1) or (L_digitata_M_contig22337_1_1)

Genes: L_digitata_M_contig5704_2_1, L_digitata_M_contig16494_1_1, L_digitata_M_contig1825_1_1, L_digitata_M_contig119588_1_1, L_digitata_M_contig113169_1_1, L_digitata_M_contig132528_1_1, L_digitata_M_contig143210_1_1, L_digitata_M_contig32_10_1, L_digitata_M_contig442_1_1, L_digitata_M_contig24487_3_2, L_digitata_M_contig46856_1_1, L_digitata_M_contig111619_2_1, L_digitata_M_contig35488_1_1, L_digitata_M_contig72582_1_1, L_digitata_M_contig121099_1_1, L_digitata_M_contig22337_1_1, L_digitata_M_contig148841_1_1, L_digitata_M_contig83694_2_1, L_digitata_M_contig99766_2_1, L_digitata_M_contig126740_1_1, L_digitata_M_contig4258_4_2, L_digitata_M_contig76208_1_1, L_digitata_M_contig51793_1_1, L_digitata_M_contig46018_1_1, L_digitata_M_contig22436_1_1, L_digitata_M_contig7171_5_1, L_digitata_M_contig13421_1_3, L_digitata_M_contig137174_1_1, L_digitata_M_contig5701_2_1, L_digitata_M_contig18157_2_1, L_digitata_M_contig7922_2_2, L_digitata_M_contig7025_1_1, L_digitata_M_contig3890_1_1, L_digitata_M_contig14607_3_1, L_digitata_M_contig1042_9_1, L_digitata_M_contig26328_1_1, L_digitata_M_contig35085_1_1, L_digitata_M_contig3991_1_2, L_digitata_M_contig8962_4_1, L_digitata_M_contig23282_1_1, L_digitata_M_contig2210_7_1, L_digitata_M_contig28930_1_1, L_digitata_M_contig42379_1_1, L_digitata_M_contig135058_1_1, L_digitata_M_contig86773_1_1, L_digitata_M_contig87852_1_1, L_digitata_M_contig23153_1_1, L_digitata_M_contig2649_7_1, L_digitata_M_contig34369_1_1, L_digitata_M_contig10365_1_1, L_digitata_M_contig145036_1_1, L_digitata_M_contig112936_1_1, L_digitata_M_contig53899_1_1, L_digitata_M_contig61028_2_1